MapMan bin: Phytohormone action > brassinosteroid > biosynthesis > steroid 22-alpha-hydroxylase (DWF4)
Species: Solanum tuberosum
Database: MapMan bin assignment (PLAZA 5.0)
Identifier: 11.3.1.1
Parent bin: Phytohormone action > brassinosteroid > biosynthesis

Genes assigned to this bin (1):
- LOC102603786 (cytochrome P450 90B1)
